One subsystem of EMBL GEMs Porphyromonas macacae DSM 20710 JCM 13914, a genome-scale metabolic model of Porphyromonas macacae DSM 20710 JCM 13914: 3 reactions.
The model file names no subsystems; reactions are grouped by the subsystem or pathway that their identifiers have in BiGG, VMH, KEGG or MetaCyc, so a group may be only a fragment of its pathway.

- 3 H2O + 3 NADP+ + Methanethiol <-> 4 H+ + Methanesulfonate + 3 NADPH in the cytosol. Metanesulfonate reductase  NADPH2 (EC 1.8.2.2), no gene assigned.
- 2 Reduced glutathione + Thiosulfate <-> Oxidized glutathione + Hydrogen sulfide + Sulfite in the cytosol. Thiosulfate Reductase (EC 2.8.1.3), no gene assigned.
- 8 H+ + Sulfite + 3 Ferredoxin (reduced form 4:2) -> 3 H2O + Hydrogen sulfide + 3 Ferredoxin (oxidized form 4:2) in the cytosol. Sulfite reductase (ferredoxin dependent), no gene assigned.

Subsystem: Sulfur metabolism